Organism: Arcobacter arenosus. Proteins placed by automatic annotation (unreviewed entries).

Sub-pathway: 3-deoxy-D-manno-octulosonate from D-ribulose 5-phosphate
Step 2 of 3: 3-deoxy-8-phosphooctulonate synthase (EC 2.5.1.55). Genes: FDK22_11050 (A0A5R8Y170)
  D-arabinose 5-phosphate + phosphoenolpyruvate + H2O = 3-deoxy-alpha-D-manno-2-octulosonate-8-phosphate + phosphate [RHEA:14053]

Pathway: 3-deoxy-D-manno-octulosonate biosynthesis (carbohydrate biosynthesis) in Arcobacter arenosus.
